Heme O biosynthesis in Geopseudomonas guangdongensis

Class: Porphyrin-containing compound metabolism. Proteins placed by automatic annotation (unreviewed entries).

Sub-pathway: heme O from protoheme
Step 1 of 1: heme o synthase (EC 2.5.1.141). Genes: cyoE (SAMN05216580_0985, A0A1H2F2U6)
  heme b + (2E,6E)-farnesyl diphosphate + H2O = Fe(II)-heme o + diphosphate [RHEA:28070]
